LOC_Os05g37730 targets
Oryza sativa Japonica Group, PlantRegMap

Family: MYB
Method: promoter motif matches that lie in conserved elements or pass the FunTFBS conservation filter

Targets with a functional binding site (FunTFBS) (36):
LOC_Os01g03020, LOC_Os01g70110, LOC_Os02g08400, LOC_Os02g14400, LOC_Os02g17360, LOC_Os02g24820, LOC_Os02g34710, LOC_Os02g39930, LOC_Os02g44630, LOC_Os02g51470, LOC_Os03g22430, LOC_Os03g42780, LOC_Os03g50860, LOC_Os03g55670, LOC_Os03g58590, LOC_Os04g11730, LOC_Os04g16738, LOC_Os04g39000, LOC_Os04g54210, LOC_Os04g58410, LOC_Os05g06920, LOC_Os05g15530, LOC_Os05g44400, LOC_Os06g07800, LOC_Os06g30280,
LOC_Os06g43320, LOC_Os07g29520, LOC_Os08g10800, LOC_Os10g09750, LOC_Os10g38214, LOC_Os11g07911, LOC_Os11g27630, LOC_Os12g32992, LOC_Os12g37610, LOC_Os12g41490, LOC_Os12g42200

Targets with a motif in a conserved element (138):
LOC_Os02g07160, LOC_Os10g20460, LOC_Os12g34056, LOC_Os02g08480, LOC_Os10g23150, LOC_Os11g47930, LOC_Os01g63990, LOC_Os04g48180, LOC_Os10g38238, LOC_Os10g21244, LOC_Os09g27340, LOC_Os10g38206, LOC_Os01g49310, LOC_Os06g01370, LOC_Os06g39752, LOC_Os01g25610, LOC_Os12g19600, LOC_Os01g62820, LOC_Os10g21418, LOC_Os05g22690, LOC_Os11g25570, LOC_Os08g13280, LOC_Os02g24574, LOC_Os07g24220, LOC_Os01g54560,
LOC_Os01g14510, LOC_Os03g15410, LOC_Os02g13370, LOC_Os10g01570, LOC_Os08g23620, LOC_Os11g10930, LOC_Os03g14800, LOC_Os01g67570, LOC_Os05g05950, LOC_Os05g12481, LOC_Os12g18410, LOC_Os02g24598, LOC_Os06g37400, LOC_Os02g44990, LOC_Os08g24150, LOC_Os08g34550, LOC_Os05g44330, LOC_Os06g33510, LOC_Os10g41760, LOC_Os07g05640, LOC_Os07g31840, LOC_Os11g31190, LOC_Os08g07520, LOC_Os03g03990, LOC_Os03g32190,
LOC_Os01g54050, LOC_Os06g40650, LOC_Os02g26760, LOC_Os12g07560, LOC_Os05g35266, LOC_Os04g20130, LOC_Os08g33400, LOC_Os04g45080, LOC_Os06g22160, LOC_Os12g33928, LOC_Os03g37720, LOC_Os02g50900, LOC_Os10g01500, LOC_Os01g25600, LOC_Os01g20840, LOC_Os04g16745, LOC_Os05g51790, LOC_Os12g34128, LOC_Os09g34990, LOC_Os10g02480, LOC_Os05g14370, LOC_Os09g37870, LOC_Os03g43870, LOC_Os06g50860, LOC_Os03g22270,
LOC_Os04g11550, LOC_Os09g23730, LOC_Os11g17630, LOC_Os07g48510, LOC_Os06g02210, LOC_Os07g44400, LOC_Os10g21272, LOC_Os01g25550, LOC_Os08g38400, LOC_Os08g33390, LOC_Os08g44670, LOC_Os10g26050, LOC_Os02g10040, LOC_Os12g39930, LOC_Os01g08800, LOC_Os03g62900, LOC_Os10g21402, LOC_Os10g13950, LOC_Os07g09310, LOC_Os04g08740, LOC_Os01g70410, LOC_Os08g37890, LOC_Os11g35730, LOC_Os12g34018, LOC_Os06g14300,
LOC_Os11g34720, LOC_Os05g46000, LOC_Os03g08980, LOC_Os07g36390, LOC_Os05g44100, LOC_Os02g58680, LOC_Os04g50120, LOC_Os03g36710, LOC_Os08g36460, LOC_Os06g14510, LOC_Os11g40564, LOC_Os12g41900, LOC_Os06g02380, LOC_Os10g21248, LOC_Os07g09960, LOC_Os07g38300, LOC_Os11g26450, LOC_Os03g56140, LOC_Os06g13070, LOC_Os07g15550, LOC_Os03g13600, LOC_Os08g06820, LOC_Os06g02120, LOC_Os01g04290, LOC_Os01g25090,
LOC_Os06g38115, LOC_Os12g37100, LOC_Os01g54540, LOC_Os06g02520, LOC_Os08g42430, LOC_Os03g56630, LOC_Os01g07970, LOC_Os11g35350, LOC_Os07g13380, LOC_Os10g32540, LOC_Os04g57150, LOC_Os02g49720, LOC_Os06g16740
